Pathway: Folate transport and metabolism - Candidatus Cloacimonas acidaminovorans
KEGG pathway caci04981
Organism: Candidatus Cloacimonas acidaminovorans (Prokaryotes > Bacteria > Cloacimonadota > Cloacimonas)
Derived from the reference map by orthology, which does not show that the pathway is active here.
Class: Organismal Systems > Digestive system

Genes:
- folA (CLOAM1093): Dihydrofolate reductase [K00287; EC 1.5.1.3]
- glyA (CLOAM0752): serine hydroxymethyltransferase (serine methylase) (SHMT) [K00600; EC 2.1.2.1]
